Exopolysaccharide biosynthesis - Methanothermus fervidus
KEGG pathway mfv00543
Organism: Methanothermus fervidus (Prokaryotes > Archaea > Methanobacteriota > Methanothermus)
Derived from the reference map by orthology, which does not show that the pathway is active here.
Class: Metabolism > Glycan biosynthesis and metabolism

Extracellular polysaccharides or exopolysaccharides (EPS) are diverse macromolecules synthesized by microorganisms and secreted into the surrounding environment. Major parts of biofilms for bacterial communities are formed by exopolysaccharides, such as colonic acid, alginate, Psl polysaccharide, poly-N-acetyl-glucosamine and vibrio polysaccharide. Other examples of EPSs include amylovoran and stewartan in plant-pathogenic bacteria, as well as industrially used xanthan.

## Genes
Mfer_0957: glycosyl transferase family 2 [K11936; EC 2.4.1.-]
